Target: IRAK2
Organism: Homo sapiens
Evidence: text mining, prediction, high-throughput screens or automatic expansion of pathway diagrams; not curated as such by hand
Identifier: O43187
Protein name: Interleukin-1 receptor-associated kinase-like 2

Text-mined or predicted regulation:
- NFKB1 complex induces transcription of IRAK2 [ExTRI; PMID 10075645, 20937840]
- NFKB1+NFKB2 complex induces transcription of IRAK2 [ExTRI; PMID 10075645, 20937840]
- NFKB1+REL complex induces transcription of IRAK2 [ExTRI; PMID 10075645, 20937840]
- NFKB1+RELA complex induces transcription of IRAK2 [ExTRI; PMID 10075645, 20937840]
- NFKB1+RELB complex induces transcription of IRAK2 [ExTRI; PMID 10075645, 20937840]
- NFKB2 complex induces transcription of IRAK2 [ExTRI; PMID 10075645, 20937840]
- NFKB2+REL complex induces transcription of IRAK2 [ExTRI; PMID 10075645, 20937840]
- NFKB2+RELA complex induces transcription of IRAK2 [ExTRI; PMID 10075645, 20937840]
- NFKB2+RELB complex induces transcription of IRAK2 [ExTRI; PMID 10075645, 20937840]
- REL complex induces transcription of IRAK2 [ExTRI; PMID 10075645, 20937840]
- RELA complex induces transcription of IRAK2 [ExTRI; PMID 10075645, 20937840]
- RELA+RELB complex induces transcription of IRAK2 [ExTRI; PMID 10075645, 20937840]
- RELB complex induces transcription of IRAK2 [ExTRI; PMID 10075645, 20937840]
- REL+RELA complex induces transcription of IRAK2 [ExTRI; PMID 10075645, 20937840]
- REL+RELB complex induces transcription of IRAK2 [ExTRI; PMID 10075645, 20937840]
- AR (Androgen receptor) regulates transcription of IRAK2 [HTRIdb, RegNetwork, TRED, DoRothEA confidence D; PMID 20610535]
- TFAP2B (Transcription factor AP-2-beta) induces transcription of IRAK2 [ExTRI, RegNetwork, TRED, DoRothEA confidence D; PMID 15670593]
- Transcription factors without a cited paper, each regulates transcription of IRAK2: CEBPA, E2F1, EGR1, FOS, FOXA1, GATA2, GATA3, HNF4A, STAT1, TFAP2C, ZNF263 [PAZAR, DoRothEA confidence D]; ETS1, RUNX1 [ARACNe-GTEx, PAZAR, DoRothEA confidence D]; RELA [ARACNe-GTEx, ReMap, DoRothEA confidence C]